Glycerolipid metabolism in Ralstonia mannitolilytica SN82F48
Subsystem of EMBL GEMs Ralstonia mannitolilytica SN82F48, a genome-scale metabolic model of Ralstonia mannitolilytica SN82F48. It holds 3 reactions and 3 genes.
The model file names no subsystems; reactions are grouped by the subsystem or pathway that their identifiers have in BiGG, VMH, KEGG or MetaCyc, so a group may be only a fragment of its pathway.

1. Alcohol dehydrogenase  glycerol  NADP (ALCD19y), EC 1.1.1.72
   D-Glyceraldehyde + H+ + NADPH -> Glycerol + NADP+  (cytosol)
   Genes: TK49_RS02455

2. Dihydroxyacetone kinase (DHAK), EC 2.7.1.29
   ATP + Dihydroxyacetone -> ADP + Dihydroxyacetone phosphate + H+  (cytosol)
   Genes: TK49_RS21110

3. D-Glyceraldehyde dehydrogenase (GLYALDDr), EC 1.2.1.3
   D-Glyceraldehyde + H2O + NAD+ -> (R)-Glycerate + 2 H+ + NADH  (cytosol)
   Genes: TK49_RS17085

Genes: TK49_RS02455, TK49_RS21110, TK49_RS17085